MapMan bin: Chromatin organisation > post-translational histone modification > histone lysine methylation > class-I histone methyltransferase activities > PRC2 histone methylation complex > VRN/FIS/EMF core subcomplexes > component EMF2/VRN2/FIS2
Species: Eucalyptus grandis
Database: MapMan bin assignment (PLAZA 5.0)
Identifier: 12.3.3.2.1.1.3
Parent bin: Chromatin organisation > post-translational histone modification > histone lysine methylation > class-I histone methyltransferase activities > PRC2 histone methylation complex > VRN/FIS/EMF core subcomplexes

Genes assigned to this bin (2):
- LOC104443640 (polycomb group protein EMBRYONIC FLOWER 2)
- LOC104449966 (polycomb group protein EMBRYONIC FLOWER 2)
